Organism: Duganella aquatilis. Proteins placed by automatic annotation (unreviewed entries).

Member: 6-carboxytetrahydropterin synthase (EC 4.1.2.50). Genes: queD (GJ698_02540, A0A844CQG3)
  7,8-dihydroneopterin 3'-triphosphate + H2O = 6-carboxy-5,6,7,8-tetrahydropterin + triphosphate + acetaldehyde + 2 H(+) [RHEA:27966]
Member: 7-carboxy-7-deazaguanine synthase (EC 4.3.99.3). Genes: queE (GJ698_02545, A0A844CSR3)
  6-carboxy-5,6,7,8-tetrahydropterin + H(+) = 7-carboxy-7-carbaguanine + NH4(+) [RHEA:27974]
Member: 7-cyano-7-deazaguanine synthase (EC 6.3.4.20). Genes: queC (GJ698_26665, A0A844DGW7)
  7-carboxy-7-carbaguanine + NH4(+) + 2 ATP = 7-cyano-7-carbaguanine + 2 AMP + 2 diphosphate + 2 H(+) [RHEA:27982]

Pathway: 7-cyano-7-deazaguanine biosynthesis (purine metabolism) in Duganella aquatilis.
